NAD(+) biosynthesis in Natrinema versiforme JCM 10478

Class: Cofactor biosynthesis. Proteins placed by automatic annotation (unreviewed entries).

Sub-pathway: NAD(+) from deamido-NAD(+) (ammonia route)
Step 1 of 1: NAD(+) synthase (EC 6.3.1.5). Genes: C489_19371 (L9XRJ9), nadE (C489_16416, L9XUF5), nadE (C489_06648, L9Y3U0)
  deamido-NAD(+) + NH4(+) + ATP = AMP + diphosphate + NAD(+) + H(+) [RHEA:21188]

Sub-pathway: NAD(+) from nicotinamide D-ribonucleotide
Step 1 of 1: nicotinamide-nucleotide adenylyltransferase (EC 2.7.7.1). Genes: C489_01016 (L9YA10)
  beta-nicotinamide D-ribonucleotide + ATP + H(+) = diphosphate + NAD(+) [RHEA:21360]

Sub-pathway: quinolinate from iminoaspartate
Step 1 of 1: quinolinate synthase (EC 2.5.1.72). Genes: nadA (C489_16436, L9XTD5)
  iminosuccinate + dihydroxyacetone phosphate = quinolinate + phosphate + 2 H2O + H(+) [RHEA:25888]

Sub-pathway: nicotinate D-ribonucleotide from quinolinate
Step 1 of 1: nicotinate-nucleotide diphosphorylase (carboxylating) (EC 2.4.2.19). Genes: C489_16446 (L9XU21)
  nicotinate beta-D-ribonucleotide + CO2 + diphosphate = quinolinate + 5-phospho-alpha-D-ribose 1-diphosphate + 2 H(+) [RHEA:12733]

Not placed at a step:
Other members. Genes: C489_16441 (L9XUF9)
